Glycine biosynthesis in Candidatus Bodocaedibacter vickermanii

Class: Amino-acid biosynthesis. Proteins placed by automatic annotation (unreviewed entries).

Sub-pathway: glycine from L-serine
Step 1 of 1: glycine hydroxymethyltransferase (EC 2.1.2.1). Genes: glyA (CPBP_00711, A0A7L9RTT2)
  (6R)-5,10-methylene-5,6,7,8-tetrahydrofolate + glycine + H2O = (6S)-5,6,7,8-tetrahydrofolate + L-serine [RHEA:15481]
